# TPMT
Organism: Homo sapiens
Evidence: text mining, prediction, high-throughput screens or automatic expansion of pathway diagrams; not curated as such by hand
Identifier: P51580
Protein name: Thiopurine S-methyltransferase

Text-mined or predicted regulation:
- Transcription factors without a cited paper, each regulates transcription of TPMT: ETS1, HNF4A, RUNX1, SOX2 [PAZAR, DoRothEA confidence D]